Glycerophospholipid metabolism - Caldicellulosiruptor bescii
KEGG pathway ate00564
Organism: Caldicellulosiruptor bescii (Prokaryotes > Bacteria > other Bacillota > Caldicellulosiruptor)
Derived from the reference map by orthology, which does not show that the pathway is active here.
Class: Metabolism > Lipid metabolism

Reactions:
* Phosphatidate => CDP-diacylglycerol. CTP + Phosphatidate <=> Diphosphate + CDP-diacylglycerol (R01799, EC 2.7.7.41). Catalysed by phosphatidate cytidylyltransferase: Athe_1811.
* 1,2-Diacyl-sn-glycerol => Phosphatidate. ATP + 1,2-Diacyl-sn-glycerol <=> ADP + Phosphatidate (R02240, EC 2.7.1.107). Catalysed by diacylglycerol kinase (ATP): Athe_1275.
* 1-Acyl-sn-glycerol 3-phosphate => Phosphatidate. Phosphatidate + CoA <=> 1-Acyl-sn-glycerol 3-phosphate + Acyl-CoA (R02241, EC 2.3.1.51). Catalysed by 1-acyl-sn-glycerol-3-phosphate acyltransferase: Athe_1326.
* Glycerone phosphate => sn-Glycerol 1-phosphate. sn-Glycerol 1-phosphate + NAD+ <=> Glycerone phosphate + NADH + H+ (R05679, EC 1.1.1.261). Catalysed by glycerol-1-phosphate dehydrogenase [NAD(P)+]: Athe_0802.
* Glycerone phosphate => sn-Glycerol 1-phosphate. sn-Glycerol 1-phosphate + NADP+ <=> Glycerone phosphate + NADPH + H+ (R05680, EC 1.1.1.261). Catalysed by glycerol-1-phosphate dehydrogenase [NAD(P)+]: Athe_0802.
* sn-Glycerol 3-phosphate <=> Glycerone phosphate. sn-Glycerol 3-phosphate + FAD <=> Glycerone phosphate + FADH2 (R00848, EC 1.1.5.3). Catalysed by glycerol-3-phosphate dehydrogenase: Athe_0930.
* sn-Glycerol 3-phosphate => 1-Acyl-sn-glycerol 3-phosphate. Acyl phosphate + sn-Glycerol 3-phosphate <=> 1-Acyl-sn-glycerol 3-phosphate + Orthophosphate (R12241, EC 2.3.1.275). Catalysed by acyl phosphate:glycerol-3-phosphate acyltransferase: Athe_0166, Athe_0752, Athe_2184.
* CDP-diacylglycerol => Phosphatidylglycerophosphate. CDP-diacylglycerol + sn-Glycerol 3-phosphate <=> CMP + Phosphatidylglycerophosphate (R01801, EC 2.7.8.5). Catalysed by CDP-diacylglycerol---glycerol-3-phosphate 3-phosphatidyltransferase: Athe_0984.
* Phosphatidylglycerophosphate => Phosphatidylglycerol. Phosphatidylglycerophosphate + H2O <=> Phosphatidylglycerol + Orthophosphate (R02029, EC 3.1.3.27). Catalysed by phosphatidylglycerophosphatase: Athe_1890.
* CDP-diacylglycerol + Phosphatidylglycerol => Cardiolipin. Phosphatidylglycerol + CDP-diacylglycerol <=> Cardiolipin + CMP (R02030, EC 2.7.8.41). Catalysed by cardiolipin synthase (CMP-forming): Athe_1459.
